Betalain biosynthesis - Lichenostomus cassidix (helmeted honeyeater)
KEGG pathway lcai00965
Organism: Lichenostomus cassidix (helmeted honeyeater)
The steps and any description are KEGG's general ones. This genome's genes are matched to them by orthology.
Only part of this genome's gene assignments is listed here.
Class: Metabolism > Biosynthesis of other secondary metabolites

Betalains are water-soluble nitrogen-containing pigments that are present in plants belonging to the order Caryophyllales (such as cactus and amaranth families) and in higher fungi. They contain betalamic acid as the chromophore and are classified into two types: betacyanins and betaxanthins. Betacyanins contain a cyclo-DOPA residue and exhibit red/violet coloration, while betaxanthins contain different amino acids or amino side chains and exhibit a yellow/orange coloration. The condensation of betalamic acid with amino acids (including cyclo-DOPA or amines) in plants is a spontaneous reaction, not an enzyme-catalyzed reaction.

Reactions:
Dopamine => 3-Methoxytyramine. S-Adenosyl-L-methionine + Dopamine <=> S-Adenosyl-L-homocysteine + 3-Methoxytyramine (R04301, EC 2.1.1.6). Catalysed by catechol O-methyltransferase: COMT (146430280), TOMT (146445417).
